# Alanine, aspartate and glutamate metabolism - Campylobacter pinnipediorum
KEGG pathway cpin00250
Organism: Campylobacter pinnipediorum (Prokaryotes > Bacteria > Campylobacterota > Campylobacter)
Projected from a reference pathway through KEGG orthologs, so not all of it need apply to this organism.
Class: Metabolism > Amino acid metabolism

Reactions:
  L-Glutamate <=> Ammonia + 2-Oxoglutarate. L-Glutamate + NADP+ + H2O <=> 2-Oxoglutarate + Ammonia + NADPH + H+ (R00248, EC 1.4.1.4). Catalysed by glutamate dehydrogenase (NADP+): gdhA (CPIN18020_1550).
  L-Glutamate => L-Glutamine. ATP + L-Glutamate + Ammonia <=> ADP + Orthophosphate + L-Glutamine (R00253, EC 6.3.1.2). Catalysed by glutamine synthetase: glnA (CPIN18020_0579).
  L-Glutamine => Ammonia + L-Glutamate. L-Glutamine + H2O <=> L-Glutamate + Ammonia (R00256, EC 3.5.1.2, 6.3.5.5). Catalysed by carbamoyl-phosphate synthase large subunit: carB (CPIN18020_1517); carbamoyl-phosphate synthase small subunit: carA (CPIN18020_0392); phosphoribosylformylglycinamidine synthase subunit PurQ / glutaminase: purQ (CPIN18020_0822).
  L-Glutamine => Carbamoyl phosphate. 2 ATP + L-Glutamine + HCO3- + H2O <=> 2 ADP + Orthophosphate + L-Glutamate + Carbamoyl phosphate (R00575, EC 6.3.5.5). Catalysed by carbamoyl-phosphate synthase large subunit: carB; carbamoyl-phosphate synthase small subunit: carA.
  L-Glutamine => D-Glucosamine 6-phosphate. L-Glutamine + D-Fructose 6-phosphate <=> L-Glutamate + D-Glucosamine 6-phosphate (R00768, EC 2.6.1.16). Catalysed by glutamine---fructose-6-phosphate transaminase (isomerizing): glmS (CPIN18020_0483).
  L-Glutamine => 5-Phosphoribosylamine. 5-Phosphoribosylamine + Diphosphate + L-Glutamate <=> L-Glutamine + 5-Phospho-alpha-D-ribose 1-diphosphate + H2O (R01072, EC 2.4.2.14). Catalysed by amidophosphoribosyltransferase: purF (CPIN18020_1675).
  L-Aspartate <=> Oxaloacetate. L-Aspartate + 2-Oxoglutarate <=> Oxaloacetate + L-Glutamate (R00355, EC 2.6.1.1). Catalysed by aspartate aminotransferase: aspB (CPIN18020_0737).
  L-Asparagine => L-Aspartate. L-Asparagine + H2O <=> L-Aspartate + Ammonia (R00485, EC 3.5.1.1). Catalysed by L-asparaginase: ansB (CPIN18020_0852).
  L-Aspartate => Fumarate. L-Aspartate <=> Fumarate + Ammonia (R00490, EC 4.3.1.1). Catalysed by aspartate ammonia-lyase: aspA (CPIN18020_1133).
  L-Aspartate => N6-(1,2-Dicarboxyethyl)-AMP. GTP + IMP + L-Aspartate <=> GDP + Orthophosphate + N6-(1,2-Dicarboxyethyl)-AMP (R01135, EC 6.3.4.4). Catalysed by adenylosuccinate synthase: purA (CPIN18020_1601).
  N6-(1,2-Dicarboxyethyl)-AMP => Fumarate. N6-(1,2-Dicarboxyethyl)-AMP <=> Fumarate + AMP (R01083, EC 4.3.2.2). Catalysed by adenylosuccinate lyase: purB (CPIN18020_0020).
  L-Aspartate => N-Carbamoyl-L-aspartate. Carbamoyl phosphate + L-Aspartate <=> Orthophosphate + N-Carbamoyl-L-aspartate (R01397, EC 2.1.3.2). Catalysed by aspartate carbamoyltransferase catalytic subunit: pyrB (CPIN18020_1052).
  L-Aspartate => N-(L-Arginino)succinate. ATP + L-Citrulline + L-Aspartate <=> AMP + Diphosphate + N-(L-Arginino)succinate (R01954, EC 6.3.4.5). Catalysed by argininosuccinate synthase: argG (CPIN18020_0912).
  N-(L-Arginino)succinate => Fumarate. N-(L-Arginino)succinate <=> Fumarate + L-Arginine (R01086, EC 4.3.2.1). Catalysed by argininosuccinate lyase: argH (CPIN18020_0799).
